Pathway: ABC transporters - Robertmurraya phoenicis
KEGG pathway rpho02010
Organism: Robertmurraya phoenicis (Prokaryotes > Bacteria > Bacilli > Robertmurraya)
Derived from the reference map by orthology, which does not show that the pathway is active here.
Only part of this genome's gene assignments is listed here.
Class: Environmental Information Processing > Membrane transport

The ATP-binding cassette (ABC) transporters form one of the largest known protein families, and are widespread in bacteria, archaea, and eukaryotes. They couple ATP hydrolysis to active transport of a wide variety of substrates such as ions, sugars, lipids, sterols, peptides, proteins, and drugs. The structure of a prokaryotic ABC transporter usually consists of three components; typically two integral membrane proteins each having six transmembrane segments, two peripheral proteins that bind and hydrolyze ATP, and a periplasmic (or lipoprotein) substrate-binding protein. Many of the genes for the three components form operons as in fact observed in many bacterial and archaeal genomes. On the other hand, in a typical eukaryotic ABC transporter, the membrane spanning protein and the ATP-binding protein are fused, forming a multi-domain protein with the membrane-spanning domain (MSD) and the nucleotide-binding domain (NBD).

Interactions and regulation (reference wiring, genes placed by orthology):
* Key: -> activation, -| inhibition, => induced expression, =| repressed expression, --- binding, -+- dissociation, ..> indirect effect, -/- lost interaction, ... state change.
* Maltose/Maltodextrin is linked to ugpC (relation type not given)
* Galactose oligosaccharide/Cyclomaltodextrin/Maltodextrin is linked to ugpC (relation type not given)
* Melibiose/Raffinose/Isomaltotriose is linked to ugpC (relation type not given)
* Mannitol/D-Sorbitol is linked to ugpC (relation type not given)
* Sucrose/Maltose/alpha,alpha-Trehalose is linked to ugpC (relation type not given)
* Cellobiose is linked to ugpC (relation type not given)
* alpha-1,5-L-Arabinobiose/alpha-1,5-L-Arabinotriose/alpha-1,5-L-Arabinotetraose is linked to ugpC (relation type not given)
* Chitobiose is linked to ugpC (relation type not given)
* D-Glucose/D-Mannose is linked to ugpC (relation type not given)

Genes:
* ugpC (AA0X71_21660): multiple sugar transport system ATP-binding protein [K10112; EC 7.5.2.-]
